UMP biosynthesis via salvage pathway in Legionella quinlivanii

Class: Pyrimidine metabolism. Proteins placed by automatic annotation (unreviewed entries).

Sub-pathway: UMP from uridine
Step 1 of 1: uridine/cytidine kinase (EC 2.7.1.48). Genes: udk (Lqui_1552, A0A0W0Y119), Lqui_1142 (A0A0W0Y645)
  uridine + ATP = UMP + ADP + H(+) [RHEA:16825]
  cytidine + ATP = CMP + ADP + H(+) [RHEA:24674]
